Organism: Lanius ludovicianus. Proteins placed by automatic annotation (unreviewed entries).

Member: N-acylneuraminate cytidylyltransferase (EC 2.7.7.43). Genes: Cmas (LANLUD_R02632, A0A7K5S9A8)
  an N-acylneuraminate + CTP = a CMP-N-acyl-beta-neuraminate + diphosphate [RHEA:11344]

Pathway: N-acetylneuraminate metabolism (amino-sugar metabolism) in Lanius ludovicianus.
